L-tryptophan biosynthesis in Abyssibacter profundi

Class: Amino-acid biosynthesis. Proteins placed by automatic annotation (unreviewed entries).

Sub-pathway: L-tryptophan from chorismate
Step 1 of 5: anthranilate synthase (EC 4.1.3.27). Genes: trpE (DEH80_01265, A0A363UQS6)
  chorismate + L-glutamine = anthranilate + pyruvate + L-glutamate + H(+) [RHEA:21732]
Step 2 of 5: anthranilate phosphoribosyltransferase (EC 2.4.2.18). Genes: trpD (DEH80_13250, A0A383XRD3)
  N-(5-phospho-beta-D-ribosyl)anthranilate + diphosphate = 5-phospho-alpha-D-ribose 1-diphosphate + anthranilate [RHEA:11768]
Step 3 of 5: phosphoribosylanthranilate isomerase (EC 5.3.1.24). Genes: trpF (DEH80_10175, A0A363UK31)
  N-(5-phospho-beta-D-ribosyl)anthranilate = 1-(2-carboxyphenylamino)-1-deoxy-D-ribulose 5-phosphate [RHEA:21540]
Step 4 of 5: indole-3-glycerol-phosphate synthase (EC 4.1.1.48). Genes: trpC (DEH80_13245, A0A383XRD2)
  1-(2-carboxyphenylamino)-1-deoxy-D-ribulose 5-phosphate + H(+) = (1S,2R)-1-C-(indol-3-yl)glycerol 3-phosphate + CO2 + H2O [RHEA:23476]
Step 5 of 5: tryptophan synthase (EC 4.2.1.20). Genes: trpA (DEH80_10165, A0A363UK26), trpB (DEH80_10170, A0A363UK32)
  (1S,2R)-1-C-(indol-3-yl)glycerol 3-phosphate + L-serine = D-glyceraldehyde 3-phosphate + L-tryptophan + H2O [RHEA:10532]
